Urea cycle in Blastobotrys ciferrii

Class: Nitrogen metabolism. Proteins placed by automatic annotation (unreviewed entries).

Sub-pathway: L-ornithine and urea from L-arginine
Step 1 of 1: arginase (EC 3.5.3.1). Genes: TRICI_001054 (A0A642VAS4)
  L-arginine + H2O = urea + L-ornithine [RHEA:20569]
